Guanine degradation in Paraclostridium benzoelyticum

Class: Purine metabolism. Proteins placed by automatic annotation (unreviewed entries).

Other members. Genes: VN21_12755 (A0A0M3DH46)
